# Protein biosynthesis > mRNA quality control > NGD No-Go Decay > DOM34-HBS1 aberrant mRNA detection complex > component DOM34/LML1

Organism: Calamus simplicifolius
Source: MapMan bin assignment (PLAZA 5.0)

Genes assigned to this bin (1):
- CALSI_Maker00004380

Identifier: 17.3.3.1.1
Parent bin: Protein biosynthesis > mRNA quality control > NGD No-Go Decay > DOM34-HBS1 aberrant mRNA detection complex
